A KEGG organism pathway
Organism: Streptomyces formicae (Prokaryotes > Bacteria > Actinomycetota > Streptomyces)
The steps and any description are KEGG's general ones. This genome's genes are matched to them by orthology.

[Reaction sequence 1 (genes listed for only part of it)]
Step 1: Acetyl-CoA <=> Malonyl-CoA. ATP + Acetyl-CoA + HCO3- <=> ADP + Orthophosphate + Malonyl-CoA (R00742, EC 6.4.1.2). Catalysed by acetyl-CoA carboxylase, biotin carboxylase subunit: KY5_6661c; acetyl-CoA carboxylase biotin carboxyl carrier protein: KY5_6665c; acetyl-CoA/propionyl-CoA/long-chain acyl-CoA carboxylase, biotin carboxylase, biotin carboxyl carrier protein: KY5_5057c.
Step 2: Malonyl-CoA => Malonyl-[acyl-carrier protein]. Malonyl-CoA + Acyl-carrier protein <=> CoA + Malonyl-[acyl-carrier protein] (R01626, EC 2.3.1.39). Catalysed by [acyl-carrier-protein] S-malonyltransferase: KY5_2465.
Step 3: From the substrate of step 1: Acetyl-CoA => Acetyl-[acyl-carrier protein]. Reaction R01624. No gene is listed for this step.
Step 4: Acetyl-[acyl-carrier protein] + Malonyl-[acyl-carrier protein] => Acetoacetyl-[acp]. Acetyl-[acyl-carrier protein] + Malonyl-[acyl-carrier protein] <=> Acetoacetyl-[acp] + CO2 + Acyl-carrier protein (R04355, EC 2.3.1.179). Catalysed by 3-oxoacyl-[acyl-carrier-protein] synthase II: KY5_0432c, KY5_2468, KY5_4558c, KY5_6718, KY5_6737.
* Alternative to steps 3-4: Acetyl-CoA + Malonyl-[acyl-carrier protein] => Acetoacetyl-[acp]. Acetyl-CoA + Malonyl-[acyl-carrier protein] <=> Acetoacetyl-[acp] + CoA + CO2 (R10707, EC 2.3.1.180). Catalysed by 3-oxoacyl-[acyl-carrier-protein] synthase III: KY5_0608c, KY5_1197, KY5_2466, KY5_6112, KY5_6263c, KY5_6922.

[Further reactions]
* Acetoacetyl-[acp] <=> (3R)-3-Hydroxybutanoyl-[acyl-carrier protein]. (3R)-3-Hydroxybutanoyl-[acyl-carrier protein] + NADP+ <=> Acetoacetyl-[acp] + NADPH + H+ (R04533, EC 1.1.1.100). Catalysed by 3-oxoacyl-[acyl-carrier protein] reductase: KY5_0426c, KY5_1045, KY5_1080c, KY5_1720c, KY5_1748, KY5_1820, KY5_3756, KY5_4568, KY5_4611c, KY5_5885c, KY5_6615c, KY5_7027, KY5_7357c, KY5_7689.
* But-2-enoyl-[acyl-carrier protein] <=> Butyryl-[acp]. Butyryl-[acp] + NAD+ <=> But-2-enoyl-[acyl-carrier protein] + NADH + H+ (R04429, EC 1.3.1.9). Catalysed by enoyl-[acyl-carrier protein] reductase / trans-2-enoyl-CoA reductase (NAD+): KY5_6735.
* Butyryl-[acp] + Malonyl-[acyl-carrier protein] => 3-Oxohexanoyl-[acp]. Butyryl-[acp] + Malonyl-[acyl-carrier protein] <=> 3-Oxohexanoyl-[acp] + CO2 + Acyl-carrier protein (R04952, EC 2.3.1.179). Catalysed by 3-oxoacyl-[acyl-carrier-protein] synthase II: KY5_0432c, KY5_2468, KY5_4558c, KY5_6718, KY5_6737.
* 3-Oxohexanoyl-[acp] <=> (3R)-3-Hydroxyhexanoyl-[acyl-carrier protein]. (3R)-3-Hydroxyhexanoyl-[acyl-carrier protein] + NADP+ <=> 3-Oxohexanoyl-[acp] + NADPH + H+ (R04953, EC 1.1.1.100). Catalysed by 3-oxoacyl-[acyl-carrier protein] reductase: KY5_0426c, KY5_1045, KY5_1080c, KY5_1720c, KY5_1748, KY5_1820, KY5_3756, KY5_4568, KY5_4611c, KY5_5885c, KY5_6615c, KY5_7027, KY5_7357c, KY5_7689.
* trans-Hex-2-enoyl-[acp] <=> Hexanoyl-[acp]. Hexanoyl-[acp] + NAD+ <=> trans-Hex-2-enoyl-[acp] + NADH + H+ (R04955, EC 1.3.1.9). Catalysed by enoyl-[acyl-carrier protein] reductase / trans-2-enoyl-CoA reductase (NAD+): KY5_6735.
* Hexanoyl-[acp] + Malonyl-[acyl-carrier protein] => 3-Oxooctanoyl-[acp]. Hexanoyl-[acp] + Malonyl-[acyl-carrier protein] <=> 3-Oxooctanoyl-[acp] + CO2 + Acyl-carrier protein (R04957, EC 2.3.1.179). Catalysed by 3-oxoacyl-[acyl-carrier-protein] synthase II: KY5_0432c, KY5_2468, KY5_4558c, KY5_6718, KY5_6737.
* 3-Oxooctanoyl-[acp] <=> (3R)-3-Hydroxyoctanoyl-[acyl-carrier protein]. (3R)-3-Hydroxyoctanoyl-[acyl-carrier protein] + NADP+ <=> 3-Oxooctanoyl-[acp] + NADPH + H+ (R04536, EC 1.1.1.100). Catalysed by 3-oxoacyl-[acyl-carrier protein] reductase: KY5_0426c, KY5_1045, KY5_1080c, KY5_1720c, KY5_1748, KY5_1820, KY5_3756, KY5_4568, KY5_4611c, KY5_5885c, KY5_6615c, KY5_7027, KY5_7357c, KY5_7689.
* trans-Oct-2-enoyl-[acp] <=> Octanoyl-[acp]. Octanoyl-[acp] + NAD+ <=> trans-Oct-2-enoyl-[acp] + NADH + H+ (R04958, EC 1.3.1.9). Catalysed by enoyl-[acyl-carrier protein] reductase / trans-2-enoyl-CoA reductase (NAD+): KY5_6735.
* Octanoyl-[acp] + Malonyl-[acyl-carrier protein] => 3-Oxodecanoyl-[acp]. Octanoyl-[acp] + Malonyl-[acyl-carrier protein] <=> 3-Oxodecanoyl-[acp] + CO2 + Acyl-carrier protein (R04960, EC 2.3.1.179). Catalysed by 3-oxoacyl-[acyl-carrier-protein] synthase II: KY5_0432c, KY5_2468, KY5_4558c, KY5_6718, KY5_6737.
* 3-Oxodecanoyl-[acp] <=> (3R)-3-Hydroxydecanoyl-[acyl-carrier protein]. (3R)-3-Hydroxydecanoyl-[acyl-carrier protein] + NADP+ <=> 3-Oxodecanoyl-[acp] + NADPH (R04534, EC 1.1.1.100). Catalysed by 3-oxoacyl-[acyl-carrier protein] reductase: KY5_0426c, KY5_1045, KY5_1080c, KY5_1720c, KY5_1748, KY5_1820, KY5_3756, KY5_4568, KY5_4611c, KY5_5885c, KY5_6615c, KY5_7027, KY5_7357c, KY5_7689.
* trans-Dec-2-enoyl-[acp] <=> Decanoyl-[acp]. Decanoyl-[acp] + NAD+ <=> trans-Dec-2-enoyl-[acp] + NADH + H+ (R04961, EC 1.3.1.9). Catalysed by enoyl-[acyl-carrier protein] reductase / trans-2-enoyl-CoA reductase (NAD+): KY5_6735.
* Decanoyl-[acp] + Malonyl-[acyl-carrier protein] => 3-Oxododecanoyl-[acp]. Decanoyl-[acp] + Malonyl-[acyl-carrier protein] <=> 3-Oxododecanoyl-[acp] + CO2 + Acyl-carrier protein (R04963, EC 2.3.1.179). Catalysed by 3-oxoacyl-[acyl-carrier-protein] synthase II: KY5_0432c, KY5_2468, KY5_4558c, KY5_6718, KY5_6737.
* 3-Oxododecanoyl-[acp] <=> (3R)-3-Hydroxydodecanoyl-[acyl-carrier protein]. (3R)-3-Hydroxydodecanoyl-[acyl-carrier protein] + NADP+ <=> 3-Oxododecanoyl-[acp] + NADPH + H+ (R04964, EC 1.1.1.100). Catalysed by 3-oxoacyl-[acyl-carrier protein] reductase: KY5_0426c, KY5_1045, KY5_1080c, KY5_1720c, KY5_1748, KY5_1820, KY5_3756, KY5_4568, KY5_4611c, KY5_5885c, KY5_6615c, KY5_7027, KY5_7357c, KY5_7689.
* trans-Dodec-2-enoyl-[acp] <=> Dodecanoyl-[acyl-carrier protein]. Dodecanoyl-[acyl-carrier protein] + NAD+ <=> trans-Dodec-2-enoyl-[acp] + NADH + H+ (R04724, EC 1.3.1.9). Catalysed by enoyl-[acyl-carrier protein] reductase / trans-2-enoyl-CoA reductase (NAD+): KY5_6735.
* Dodecanoyl-[acyl-carrier protein] + Malonyl-[acyl-carrier protein] => 3-Oxotetradecanoyl-[acp]. Dodecanoyl-[acyl-carrier protein] + Malonyl-[acyl-carrier protein] <=> 3-Oxotetradecanoyl-[acp] + CO2 + Acyl-carrier protein (R04726, EC 2.3.1.179). Catalysed by 3-oxoacyl-[acyl-carrier-protein] synthase II: KY5_0432c, KY5_2468, KY5_4558c, KY5_6718, KY5_6737.
* 3-Oxotetradecanoyl-[acp] <=> (3R)-3-Hydroxytetradecanoyl-[acyl-carrier protein]. (3R)-3-Hydroxytetradecanoyl-[acyl-carrier protein] + NADP+ <=> 3-Oxotetradecanoyl-[acp] + NADPH + H+ (R04566, EC 1.1.1.100). Catalysed by 3-oxoacyl-[acyl-carrier protein] reductase: KY5_0426c, KY5_1045, KY5_1080c, KY5_1720c, KY5_1748, KY5_1820, KY5_3756, KY5_4568, KY5_4611c, KY5_5885c, KY5_6615c, KY5_7027, KY5_7357c, KY5_7689.
* trans-Tetradec-2-enoyl-[acp] <=> Tetradecanoyl-[acp]. Tetradecanoyl-[acp] + NAD+ <=> trans-Tetradec-2-enoyl-[acp] + NADH + H+ (R04966, EC 1.3.1.9). Catalysed by enoyl-[acyl-carrier protein] reductase / trans-2-enoyl-CoA reductase (NAD+): KY5_6735.
* Tetradecanoyl-[acp] + Malonyl-[acyl-carrier protein] => 3-Oxohexadecanoyl-[acp]. Tetradecanoyl-[acp] + Malonyl-[acyl-carrier protein] <=> 3-Oxohexadecanoyl-[acp] + CO2 + Acyl-carrier protein (R04968, EC 2.3.1.179). Catalysed by 3-oxoacyl-[acyl-carrier-protein] synthase II: KY5_0432c, KY5_2468, KY5_4558c, KY5_6718, KY5_6737.
* 3-Oxohexadecanoyl-[acp] <=> (3R)-3-Hydroxypalmitoyl-[acyl-carrier protein]. (3R)-3-Hydroxypalmitoyl-[acyl-carrier protein] + NADP+ <=> 3-Oxohexadecanoyl-[acp] + NADPH + H+ (R04543, EC 1.1.1.100). Catalysed by 3-oxoacyl-[acyl-carrier protein] reductase: KY5_0426c, KY5_1045, KY5_1080c, KY5_1720c, KY5_1748, KY5_1820, KY5_3756, KY5_4568, KY5_4611c, KY5_5885c, KY5_6615c, KY5_7027, KY5_7357c, KY5_7689.
* trans-Hexadec-2-enoyl-[acp] <=> Hexadecanoyl-[acp]. Hexadecanoyl-[acp] + NAD+ <=> trans-Hexadec-2-enoyl-[acp] + NADH + H+ (R04969, EC 1.3.1.9). Catalysed by enoyl-[acyl-carrier protein] reductase / trans-2-enoyl-CoA reductase (NAD+): KY5_6735.
* Hexadecanoic acid => Palmitoyl-CoA. ATP + Hexadecanoic acid + CoA <=> AMP + Palmitoyl-CoA + Diphosphate (R01280, EC 6.2.1.3). Catalysed by long-chain-fatty-acid---CoA ligase: KY5_0026c, KY5_1551c, KY5_2116, KY5_2677c, KY5_2837c, KY5_4627, KY5_6904c, KY5_7307, KY5_7668, KY5_8137.
* Acyl-[acyl-carrier protein] + Malonyl-[acyl-carrier protein] => 3-Oxoacyl-[acyl-carrier protein]. Acyl-[acyl-carrier protein] + Malonyl-[acyl-carrier protein] <=> 3-Oxoacyl-[acyl-carrier protein] + CO2 + Acyl-carrier protein (R02768, EC 2.3.1.179). Catalysed by 3-oxoacyl-[acyl-carrier-protein] synthase II: KY5_0432c, KY5_2468, KY5_4558c, KY5_6718, KY5_6737.
* 3-Oxoacyl-[acyl-carrier protein] <=> (3R)-3-Hydroxyacyl-[acyl-carrier protein]. (3R)-3-Hydroxyacyl-[acyl-carrier protein] + NADP+ <=> 3-Oxoacyl-[acyl-carrier protein] + NADPH + H+ (R02767, EC 1.1.1.100). Catalysed by 3-oxoacyl-[acyl-carrier protein] reductase: KY5_0426c, KY5_1045, KY5_1080c, KY5_1720c, KY5_1748, KY5_1820, KY5_3756, KY5_4568, KY5_4611c, KY5_5885c, KY5_6615c, KY5_7027, KY5_7357c, KY5_7689.
* trans-2,3-Dehydroacyl-[acyl-carrier protein] <=> Acyl-[acyl-carrier protein]. Acyl-[acyl-carrier protein] + NAD+ <=> trans-2,3-Dehydroacyl-[acyl-carrier protein] + NADH + H+ (R01403, EC 1.3.1.9). Catalysed by enoyl-[acyl-carrier protein] reductase / trans-2-enoyl-CoA reductase (NAD+): KY5_6735.
* Hexadecanoyl-[acp] + Malonyl-[acyl-carrier protein] => 3-Oxostearoyl-[acp]. Hexadecanoyl-[acp] + Malonyl-[acyl-carrier protein] <=> 3-Oxostearoyl-[acp] + Acyl-carrier protein + CO2 (R07762, EC 2.3.1.179). Catalysed by 3-oxoacyl-[acyl-carrier-protein] synthase II: KY5_0432c, KY5_2468, KY5_4558c, KY5_6718, KY5_6737.
* 3-Oxostearoyl-[acp] <=> (3R)-3-Hydroxyoctadecanoyl-[acyl-carrier protein]. 3-Oxostearoyl-[acp] + NADPH + H+ <=> (3R)-3-Hydroxyoctadecanoyl-[acyl-carrier protein] + NADP+ (R07763, EC 1.1.1.100). Catalysed by 3-oxoacyl-[acyl-carrier protein] reductase: KY5_0426c, KY5_1045, KY5_1080c, KY5_1720c, KY5_1748, KY5_1820, KY5_3756, KY5_4568, KY5_4611c, KY5_5885c, KY5_6615c, KY5_7027, KY5_7357c, KY5_7689.
* Octadecanoyl-[acyl-carrier protein] => Oleoyl-[acyl-carrier protein]. Octadecanoyl-[acyl-carrier protein] + 2 Reduced ferredoxin + Oxygen + 2 H+ <=> Oleoyl-[acyl-carrier protein] + 2 Oxidized ferredoxin + 2 H2O (R03370, EC 1.14.19.2). Catalysed by acyl-[acyl-carrier protein] desaturase: KY5_6728, KY5_7076c, KY5_7194, KY5_7267c.
* Hexadecanoyl-[acp] => Hexadecenoyl-[acyl-carrier protein]. Hexadecanoyl-[acp] + 2 Reduced ferredoxin + Oxygen + 2 H+ <=> Hexadecenoyl-[acyl-carrier protein] + 2 Oxidized ferredoxin + 2 H2O (R08161, EC 1.14.19.2). Catalysed by acyl-[acyl-carrier protein] desaturase: KY5_6728, KY5_7076c, KY5_7194, KY5_7267c.
* Long-chain fatty acid => Long-chain acyl-CoA. ATP + Long-chain fatty acid + CoA <=> AMP + Diphosphate + Long-chain acyl-CoA (R00390, EC 6.2.1.3). Catalysed by long-chain-fatty-acid---CoA ligase: KY5_0026c, KY5_1551c, KY5_2116, KY5_2677c, KY5_2837c, KY5_4627, KY5_6904c, KY5_7307, KY5_7668, KY5_8137.

[Compounds on the reference map, across all species]
Acetyl-CoA; Malonyl-CoA; Palmitoyl-CoA; Acyl-[acyl-carrier protein]; Acyl-carrier protein; Hexadecanoic acid; Malonate; Long-chain fatty acid; 3-Oxoacyl-[acyl-carrier protein]; trans-2,3-Dehydroacyl-[acyl-carrier protein]; (9Z)-Octadecenoic acid; Oleoyl-[acyl-carrier protein]; Malonyl-[acyl-carrier protein]; (3R)-3-Hydroxyacyl-[acyl-carrier protein]; Octadecanoic acid; Decanoic acid; Dodecanoic acid; Long-chain acyl-CoA; Acetyl-[acyl-carrier protein]; Octadecanoyl-[acyl-carrier protein]; cis-Dec-3-enoyl-[acp]; But-2-enoyl-[acyl-carrier protein]; (3R)-3-Hydroxybutanoyl-[acyl-carrier protein]; (3R)-3-Hydroxydecanoyl-[acyl-carrier protein]; (3R)-3-Hydroxyoctanoyl-[acyl-carrier protein]; (3R)-3-Hydroxypalmitoyl-[acyl-carrier protein]; (3R)-3-Hydroxytetradecanoyl-[acyl-carrier protein]; Dodecanoyl-[acyl-carrier protein]; Acetoacetyl-[acp]; Butyryl-[acp]; 3-Oxohexanoyl-[acp]; (3R)-3-Hydroxyhexanoyl-[acyl-carrier protein]; trans-Hex-2-enoyl-[acp]; Hexanoyl-[acp]; 3-Oxooctanoyl-[acp]; trans-Oct-2-enoyl-[acp]; Octanoyl-[acp]; 3-Oxodecanoyl-[acp]; trans-Dec-2-enoyl-[acp]; Decanoyl-[acp]; 3-Oxododecanoyl-[acp]; (3R)-3-Hydroxydodecanoyl-[acyl-carrier protein]; trans-Dodec-2-enoyl-[acp]; 3-Oxotetradecanoyl-[acp]; trans-Tetradec-2-enoyl-[acp]; Tetradecanoyl-[acp]; 3-Oxohexadecanoyl-[acp]; trans-Hexadec-2-enoyl-[acp]; Hexadecanoyl-[acp]; Octanoic acid; Tetradecanoic acid; (9Z)-Hexadecenoic acid; 3-Oxostearoyl-[acp]; (3R)-3-Hydroxyoctadecanoyl-[acyl-carrier protein]; (2E)-Octadecenoyl-[acp]; Hexadecenoyl-[acyl-carrier protein]; Long-chain acyl-[acyl-carrier protein]; n-7 Unsaturated acyl-[acyl-carrier protein]

This pathway is Fatty acid biosynthesis - Streptomyces formicae.
KEGG pathway sfk00061
Class: Metabolism > Lipid metabolism

[Modules complete in this genome]
* beta-Oxidation, acyl-CoA synthesis (M00086)

[Related pathways]
* Citrate cycle (TCA cycle); Fatty acid degradation; Mycolic acid biosynthesis; beta-Alanine metabolism; Glycerolipid metabolism; Glycerophospholipid metabolism; Pyruvate metabolism; Lipoic acid metabolism
